L-proline biosynthesis in Prosthecodimorpha hirschii

Class: Amino-acid biosynthesis. Proteins placed by automatic annotation (unreviewed entries).

Sub-pathway: L-glutamate 5-semialdehyde from L-glutamate
Step 1 of 2: glutamate 5-kinase (EC 2.7.2.11). Genes: proB (ABB55_10185, A0A0N8GEV1)
  L-glutamate + ATP = L-glutamyl 5-phosphate + ADP [RHEA:14877]
Step 2 of 2: glutamate-5-semialdehyde dehydrogenase (EC 1.2.1.41). Genes: proA (ABB55_10180, A0A0P6W0H1)
  L-glutamate 5-semialdehyde + phosphate + NADP(+) = L-glutamyl 5-phosphate + NADPH + H(+) [RHEA:19541]

Sub-pathway: L-proline from L-glutamate 5-semialdehyde
Step 1 of 1: pyrroline-5-carboxylate reductase (EC 1.5.1.2). Genes: proC (ABB55_20825, A0A0N8GFH7)
  L-proline + NAD(+) = (S)-1-pyrroline-5-carboxylate + NADH + 2 H(+) [RHEA:14105]
  L-proline + NADP(+) = (S)-1-pyrroline-5-carboxylate + NADPH + 2 H(+) [RHEA:14109]
